DUMP biosynthesis in Klebsiella pneumoniae subsp. ozaenae

Class: Pyrimidine metabolism. Proteins placed by automatic annotation (unreviewed entries).

Sub-pathway: dUMP from dCTP (dUTP route)
Step 1 of 2: dCTP deaminase (EC 3.5.4.13). Genes: dcd (NCTC5050_01692, A0A377ZAQ8)
  dCTP + H2O + H(+) = dUTP + NH4(+) [RHEA:22680]
Step 2 of 2: dUTP diphosphatase (EC 3.6.1.23). Genes: dut (NCTC5050_03222, A0A378AUG8)
  dUTP + H2O = dUMP + diphosphate + H(+) [RHEA:10248]
